Organism: Oryza sativa ssp. japonica
Source: MapMan bin assignment (PLAZA 5.0)

Genes assigned to this bin (1):
- LOC4330439 (3-dehydrosphinganine reductase TSC10A)

MapMan bin: Lipid metabolism > sphingolipid biosynthesis > ketosphinganine reductase (TSC10)
Identifier: 5.4.3
Parent bin: Lipid metabolism > sphingolipid biosynthesis
